L-methionine biosynthesis via salvage pathway in Vibrio anguillarum

Class: Amino-acid biosynthesis. Proteins placed by automatic annotation (unreviewed entries).

Sub-pathway: S-methyl-5-thio-alpha-D-ribose 1-phosphate from S-methyl-5'-thioadenosine (hydrolase route)
Step 1 of 2: adenosylhomocysteine nucleosidase (EC 3.2.2.9); methylthioadenosine nucleosidase (EC 3.2.2.16). Genes: mtnN (DYL72_04530, A0A289GEG2)
  S-methyl-5'-thioadenosine + H2O = 5-(methylsulfanyl)-D-ribose + adenine [RHEA:13617]
  S-adenosyl-L-homocysteine + H2O = S-(5-deoxy-D-ribos-5-yl)-L-homocysteine + adenine [RHEA:17805]
  5'-deoxyadenosine + H2O = 5-deoxy-D-ribose + adenine [RHEA:29859]
